Organism: Muribacter muris. Proteins placed by automatic annotation (unreviewed entries).

Sub-pathway: (R)-lactate from methylglyoxal
Step 1 of 2: lactoylglutathione lyase (EC 4.4.1.5). Genes: RO21_00780 (A0A0J5P7Q1)
  (R)-S-lactoylglutathione = methylglyoxal + glutathione [RHEA:19069]
Step 2 of 2: hydroxyacylglutathione hydrolase (EC 3.1.2.6). Genes: gloB (RO21_06630, A0A0J5P4M4)
  an S-(2-hydroxyacyl)glutathione + H2O = a 2-hydroxy carboxylate + glutathione + H(+) [RHEA:21864]

Pathway: methylglyoxal degradation (secondary metabolite metabolism) in Muribacter muris.
